5-phospho-alpha-D-ribose 1-diphosphate biosynthesis in Paenibacillus cellulosilyticus

Class: Metabolic intermediate biosynthesis. Proteins placed by automatic annotation (unreviewed entries).

Sub-pathway: 5-phospho-alpha-D-ribose 1-diphosphate from D-ribose 5-phosphate (route I)
Step 1 of 1: ribose-phosphate diphosphokinase (EC 2.7.6.1). Genes: prs (DFQ01_10722, A0A2V2YU69)
  D-ribose 5-phosphate + ATP = 5-phospho-alpha-D-ribose 1-diphosphate + AMP + H(+) [RHEA:15609]

Not placed at a step:
Member: phosphopentomutase (EC 5.4.2.7). Genes: deoB (DFQ01_104183, A0A2V2YWG9)
  alpha-D-ribose 1-phosphate = D-ribose 5-phosphate [RHEA:18793]
  2-deoxy-alpha-D-ribose 1-phosphate = 2-deoxy-D-ribose 5-phosphate [RHEA:27658]
